Regulon: Jcr4S04808.40 targets
Species: Jatropha curcas
Database: PlantRegMap
Method: promoter scan with the factor's binding motif, no further support

Genes with the motif in their promoter (401):
Jcr4S00003.130, Jcr4S00003.460, Jcr4S00009.140, Jcr4S00017.250, Jcr4S00020.50, Jcr4S00021.100, Jcr4S00022.130, Jcr4S00024.130, Jcr4S00057.200, Jcr4S00083.10, Jcr4S00100.160, Jcr4S00105.100, Jcr4S00110.150, Jcr4S00117.200, Jcr4S00120.60, Jcr4S00123.10, Jcr4S00135.180, Jcr4S00136.70, Jcr4S00139.90, Jcr4S00146.50, Jcr4S00150.60, Jcr4S00161.60, Jcr4S00170.210, Jcr4S00180.10, Jcr4S00188.30,
Jcr4S00211.50, Jcr4S00217.80, Jcr4S00218.50, Jcr4S00226.100, Jcr4S00233.100, Jcr4S00244.100, Jcr4S00247.110, Jcr4S00252.40, Jcr4S00256.30, Jcr4S00256.40, Jcr4S00258.40, Jcr4S00284.130, Jcr4S00298.30, Jcr4S00320.140, Jcr4S00320.190, Jcr4S00350.30, Jcr4S00356.110, Jcr4S00359.30, Jcr4S00360.50, Jcr4S00371.20, Jcr4S00374.60, Jcr4S00387.50, Jcr4S00398.10, Jcr4S00429.30, Jcr4S00433.150,
Jcr4S00514.80, Jcr4S00520.10, Jcr4S00520.20, Jcr4S00524.130, Jcr4S00524.140, Jcr4S00537.70, Jcr4S00565.20, Jcr4S00582.10, Jcr4S00586.40, Jcr4S00616.10, Jcr4S00616.20, Jcr4S00618.130, Jcr4S00664.100, Jcr4S00680.70, Jcr4S00691.10, Jcr4S00696.40, Jcr4S00712.90, Jcr4S00720.70, Jcr4S00724.110, Jcr4S00752.110, Jcr4S00777.10, Jcr4S00790.30, Jcr4S00797.30, Jcr4S00832.30, Jcr4S00862.90,
Jcr4S00874.90, Jcr4S00883.10, Jcr4S00964.80, Jcr4S00968.20, Jcr4S00969.70, Jcr4S00978.60, Jcr4S00979.30, Jcr4S00982.90, Jcr4S01005.30, Jcr4S01015.40, Jcr4S01017.60, Jcr4S01054.70, Jcr4S01070.30, Jcr4S01101.70, Jcr4S01109.20, Jcr4S01122.70, Jcr4S01124.40, Jcr4S01133.20, Jcr4S01160.40, Jcr4S01186.120, Jcr4S01198.30, Jcr4S01202.10, Jcr4S01202.40, Jcr4S01220.10, Jcr4S01274.20,
Jcr4S01324.40, Jcr4S01405.30, Jcr4S01419.60, Jcr4S01456.30, Jcr4S01475.40, Jcr4S01483.30, Jcr4S01493.70, Jcr4S01503.80, Jcr4S01573.70, Jcr4S01574.20, Jcr4S01577.10, Jcr4S01587.10, Jcr4S01592.20, Jcr4S01592.40, Jcr4S01618.20, Jcr4S01623.20, Jcr4S01623.50, Jcr4S01643.30, Jcr4S01680.50, Jcr4S01683.40, Jcr4S01726.10, Jcr4S01727.20, Jcr4S01731.20, Jcr4S01743.50, Jcr4S01749.20,
Jcr4S01752.80, Jcr4S01818.40, Jcr4S01845.50, Jcr4S01860.20, Jcr4S02042.20, Jcr4S02049.10, Jcr4S02112.30, Jcr4S02113.30, Jcr4S02123.20, Jcr4S02170.50, Jcr4S02173.20, Jcr4S02194.10, Jcr4S02243.40, Jcr4S02248.40, Jcr4S02282.40, Jcr4S02332.30, Jcr4S02334.30, Jcr4S02351.20, Jcr4S02354.10, Jcr4S02481.10, Jcr4S02509.30, Jcr4S02589.40, Jcr4S02595.30, Jcr4S02626.50, Jcr4S02648.20,
Jcr4S02668.60, Jcr4S02679.30, Jcr4S02757.30, Jcr4S02761.20, Jcr4S02799.40, Jcr4S02843.60, Jcr4S02877.60, Jcr4S02907.30, Jcr4S02940.50, Jcr4S03002.20, Jcr4S03056.10, Jcr4S03068.10, Jcr4S03168.40, Jcr4S03242.40, Jcr4S03271.30, Jcr4S03298.30, Jcr4S03321.50, Jcr4S03387.20, Jcr4S03403.30, Jcr4S03410.40, Jcr4S03410.60, Jcr4S03550.10, Jcr4S03656.20, Jcr4S03748.80, Jcr4S03876.10,
Jcr4S03882.30, Jcr4S03947.10, Jcr4S03973.30, Jcr4S03984.20, Jcr4S04060.20, Jcr4S04115.110, Jcr4S04122.20, Jcr4S04136.20, Jcr4S04166.20, Jcr4S04229.10, Jcr4S04282.10, Jcr4S04285.50, Jcr4S04357.20, Jcr4S04456.10, Jcr4S04461.40, Jcr4S04469.40, Jcr4S04479.30, Jcr4S04483.20, Jcr4S04508.40, Jcr4S04516.10, Jcr4S04523.60, Jcr4S04533.30, Jcr4S04538.10, Jcr4S04560.20, Jcr4S04560.40,
Jcr4S04687.10, Jcr4S04739.40, Jcr4S04746.10, Jcr4S04777.20, Jcr4S04857.10, Jcr4S04936.40, Jcr4S05090.20, Jcr4S05136.10, Jcr4S05188.10, Jcr4S05294.10, Jcr4S05327.10, Jcr4S05379.10, Jcr4S05405.30, Jcr4S05434.20, Jcr4S05493.20, Jcr4S05498.10, Jcr4S05509.20, Jcr4S05550.20, Jcr4S05550.30, Jcr4S05584.70, Jcr4S05591.30, Jcr4S05689.20, Jcr4S05812.20, Jcr4S05906.20, Jcr4S05914.10,
Jcr4S05976.20, Jcr4S06066.30, Jcr4S06070.10, Jcr4S06122.60, Jcr4S06241.30, Jcr4S06397.30, Jcr4S06455.40, Jcr4S06457.30, Jcr4S06489.10, Jcr4S06497.30, Jcr4S06611.10, Jcr4S06788.20, Jcr4S06832.10, Jcr4S06855.20, Jcr4S06922.30, Jcr4S06980.10, Jcr4S07050.10, Jcr4S07093.30, Jcr4S07107.30, Jcr4S07128.20, Jcr4S07131.20, Jcr4S07181.10, Jcr4S07226.30, Jcr4S07285.10, Jcr4S07663.10,
Jcr4S07682.20, Jcr4S07690.10, Jcr4S07734.30, Jcr4S07985.50, Jcr4S07999.40, Jcr4S08183.90, Jcr4S08313.10, Jcr4S08388.20, Jcr4S08484.40, Jcr4S08484.50, Jcr4S08509.20, Jcr4S08599.20, Jcr4S08680.10, Jcr4S09065.10, Jcr4S09187.10, Jcr4S09208.10, Jcr4S09224.30, Jcr4S09237.20, Jcr4S09383.30, Jcr4S09385.70, Jcr4S09388.20, Jcr4S09434.10, Jcr4S09497.20, Jcr4S09547.10, Jcr4S09548.10,
Jcr4S09587.20, Jcr4S09821.10, Jcr4S09823.10, Jcr4S09825.10, Jcr4S09831.60, Jcr4S09848.10, Jcr4S09885.10, Jcr4S09904.10, Jcr4S10024.10, Jcr4S10168.10, Jcr4S10188.30, Jcr4S10232.20, Jcr4S10770.10, Jcr4S10782.10, Jcr4S10795.30, Jcr4S11025.10, Jcr4S11094.20, Jcr4S11099.20, Jcr4S11374.10, Jcr4S11738.20, Jcr4S11956.10, Jcr4S12052.10, Jcr4S12093.20, Jcr4S12409.10, Jcr4S12968.20,
Jcr4S13016.10, Jcr4S13147.10, Jcr4S13261.10, Jcr4S13421.10, Jcr4S13473.10, Jcr4S14276.10, Jcr4S14361.10, Jcr4S14397.10, Jcr4S14422.20, Jcr4S14839.10, Jcr4S14939.10, Jcr4S15011.10, Jcr4S15247.10, Jcr4S15302.20, Jcr4S15339.10, Jcr4S15409.10, Jcr4S15508.10, Jcr4S15584.10, Jcr4S15639.10, Jcr4S15777.10, Jcr4S15836.10, Jcr4S15977.10, Jcr4S16163.10, Jcr4S16205.10, Jcr4S16264.20,
Jcr4S16271.20, Jcr4S16310.20, Jcr4S16319.20, Jcr4S16341.10, Jcr4S16360.30, Jcr4S16382.10, Jcr4S16556.20, Jcr4S16605.10, Jcr4S16780.20, Jcr4S16990.10, Jcr4S16999.10, Jcr4S17480.10, Jcr4S17633.10, Jcr4S17813.10, Jcr4S17846.10, Jcr4S18262.10, Jcr4S18315.10, Jcr4S18416.10, Jcr4S19348.10, Jcr4S19439.10, Jcr4S19521.10, Jcr4S19794.10, Jcr4S19984.10, Jcr4S20065.10, Jcr4S20065.20,
Jcr4S20138.10, Jcr4S20305.10, Jcr4S20577.10, Jcr4S20906.10, Jcr4S21016.30, Jcr4S21052.10, Jcr4S21201.10, Jcr4S21938.30, Jcr4S22035.10, Jcr4S22751.10, Jcr4S22751.20, Jcr4S23710.10, Jcr4S24342.10, Jcr4S24478.10, Jcr4S25178.10, Jcr4S25321.10, Jcr4S25391.10, Jcr4S25879.10, Jcr4S26173.10, Jcr4S26988.10, Jcr4S27009.10, Jcr4S27075.20, Jcr4S27131.10, Jcr4S27386.10, Jcr4S27735.10,
Jcr4S27854.10, Jcr4S28076.10, Jcr4S28225.10, Jcr4S28641.10, Jcr4U29021.20, Jcr4U29112.10, Jcr4U29301.10, Jcr4U29351.10, Jcr4U29608.10, Jcr4U30353.10, Jcr4U30719.10, Jcr4U30874.10, Jcr4U30996.10, Jcr4U31009.30, Jcr4U31165.10, Jcr4U31175.20, Jcr4U31617.10, Jcr4U31931.10, Jcr4U31977.10, Jcr4U32236.10, Jcr4U32766.10, Jcr4U32842.10, Jcr4U35879.10, Jcr4U36434.10, Jcr4U37428.10,
Jcr4U38334.10
